# Fluorobenzoate degradation - Pseudoxanthomonas sp. SE1
KEGG pathway psse00364
Organism: Pseudoxanthomonas sp. SE1 (Prokaryotes > Bacteria > other Gammaproteobacteria > Pseudoxanthomonas)
Genes are placed on KEGG's reference pathway by orthology. The organism may not use every step.
Only part of this genome's gene assignments is listed here.
Class: Metabolism > Xenobiotics biodegradation and metabolism

[Reactions]
5-Fluoromuconolactone => 2-Maleylacetate. 5-Fluoromuconolactone + H2O <=> 2-Maleylacetate + Hydrofluoric acid (R08120, EC 3.1.1.45). Catalysed by carboxymethylenebutenolidase: OY559_12810, OY559_15125.
4-Fluoromuconolactone => 2-Maleylacetate. 4-Fluoromuconolactone + H2O <=> 2-Maleylacetate + Hydrofluoric acid (R08121, EC 3.1.1.45). Catalysed by carboxymethylenebutenolidase: OY559_12810, OY559_15125.
